# Quorum sensing - Micromonospora craniellae
KEGG pathway mcra02024
Organism: Micromonospora craniellae (Prokaryotes > Bacteria > Actinomycetota > Micromonospora)
Projected from a reference pathway through KEGG orthologs, so not all of it need apply to this organism.
Class: Cellular Processes > Cellular community - prokaryotes

[Genes]
- ID554_24210: anthranilate synthase component I [K01657; EC 4.1.3.27]
- ID554_21145: 3-deoxy-7-phosphoheptulonate synthase [K01626; EC 2.5.1.54]
- ID554_23770: 3-deoxy-7-phosphoheptulonate synthase class II [K01626; EC 2.5.1.54]
- ID554_09350: PhzF family phenazine biosynthesis protein [K06998; EC 5.3.3.17]
- ID554_06240: response regulator transcription factor [K07667]
- ID554_09155: winged helix-turn-helix domain-containing protein [K07667]
- ID554_04500: extracellular solute-binding protein [K02055]
- ID554_04510: ABC transporter permease [K02053]
- ID554_04505: ABC transporter permease [K02054]
- ID554_14815: ABC transporter substrate-binding protein [K01999]
- ID554_09955: ABC transporter substrate-binding protein [K01999]
- ID554_12375: ABC transporter substrate-binding protein [K01999]
- ID554_12955: ABC transporter substrate-binding protein [K01999]
- ID554_13445: ABC transporter substrate-binding protein [K01999]
- ID554_19335: ABC transporter substrate-binding protein [K01999]
- ID554_24410: branched-chain amino acid ABC transporter substrate-binding protein [K01999]
- ID554_09945: branched-chain amino acid ABC transporter permease [K01997]
- ID554_12370: branched-chain amino acid ABC transporter permease [K01997]
- ID554_12945: branched-chain amino acid ABC transporter permease [K01997]
- ID554_24415: branched-chain amino acid ABC transporter permease [K01997]
- ID554_09940: branched-chain amino acid ABC transporter permease [K01998]
- ID554_12365: hypothetical protein [K01998]
- ID554_12940: branched-chain amino acid ABC transporter permease [K01998]
- ID554_24420: branched-chain amino acid ABC transporter permease [K01998]
- ID554_09935: ATP-binding cassette domain-containing protein [K01995]
- ID554_12360: ATP-binding cassette domain-containing protein [K01995]
- ID554_12935: ATP-binding cassette domain-containing protein [K01995]
- ID554_24425: ABC transporter ATP-binding protein [K01995]
- ID554_15270: ATP-binding cassette domain-containing protein [K01996]
- ID554_24430: ABC transporter ATP-binding protein [K01996]
- ID554_04330: RICIN domain-containing protein [K01728; EC 4.2.2.2]
- ID554_26175: pectate lyase [K01728; EC 4.2.2.2]
- ID554_26180: pectate lyase [K01728; EC 4.2.2.2]
- ID554_16390: hypothetical protein [K20276]
- ID554_23590: long-chain fatty acid--CoA ligase [K01897; EC 6.2.1.3]
- ID554_24175: long-chain fatty acid--CoA ligase [K01897; EC 6.2.1.3]
- ID554_27980: AMP-binding protein [K01897; EC 6.2.1.3]
- ID554_28380: long-chain fatty acid--CoA ligase [K01897; EC 6.2.1.3]
- ID554_01910: Crp/Fnr family transcriptional regulator [K10914]
- ID554_17135: Crp/Fnr family transcriptional regulator [K10914]
- ID554_23650: Crp/Fnr family transcriptional regulator [K10914]
- ID554_30135: Crp/Fnr family transcriptional regulator [K10914]
- ID554_03680: cellulase family glycosylhydrolase [K01218; EC 3.2.1.78]
- ID554_29155: GTP cyclohydrolase II [K01497; EC 3.5.4.25]
- ID554_01850: hypothetical protein [K11752; EC 3.5.4.26, 1.1.1.193]
- ribD (ID554_02000): bifunctional diaminohydroxyphosphoribosylaminopyrimidine deaminase/5-amino-6-(5-phosphoribosylamino)uracil reductase RibD [K11752; EC 3.5.4.26, 1.1.1.193]
- ID554_08495: DMT family transporter [K09936]
- ID554_19645: ABC transporter substrate-binding protein [K15580]
- ID554_19650: ABC transporter permease [K15581]
- ID554_19655: ABC transporter permease [K15582]
- ID554_19660: ABC transporter ATP-binding protein [K15583]
- ID554_19665: dipeptide ABC transporter ATP-binding protein [K10823]
- ID554_00550: ABC transporter substrate-binding protein [K02035]
- ID554_07015: ABC transporter substrate-binding protein [K02035]
- ID554_07225: ABC transporter substrate-binding protein [K02035]
- ID554_11765: ABC transporter substrate-binding protein [K02035]
- ID554_11770: ABC transporter substrate-binding protein [K02035]
- ID554_11780: hypothetical protein [K02035]
- ID554_16835: ABC transporter substrate-binding protein [K02035]
- ID554_25170: ABC transporter substrate-binding protein [K02035]
- ID554_29700: ABC transporter substrate-binding protein [K02035]
- ID554_30240: ABC transporter substrate-binding protein [K02035]
- ID554_00485: ABC transporter permease [K02033]
- ID554_07025: ABC transporter permease [K02033]
- ID554_07230: ABC transporter permease [K02033]
- ID554_16840: ABC transporter permease [K02033]
- ID554_25160: ABC transporter permease [K02033]
- ID554_29695: ABC transporter permease [K02033]
- ID554_30235: ABC transporter permease [K02033]
- ID554_00480: ABC transporter permease [K02034]
- ID554_07020: ABC transporter permease [K02034]
- ID554_07235: ABC transporter permease subunit [K02034]
- ID554_16845: ABC transporter permease [K02034]
- ID554_25165: ABC transporter permease [K02034]
- ID554_29690: ABC transporter permease [K02034]
- ID554_30230: ABC transporter permease [K02034]
- ID554_00475: ABC transporter ATP-binding protein [K02031]
- ID554_07010: ABC transporter ATP-binding protein [K02031]
- ID554_07240: ABC transporter ATP-binding protein [K02031]
- ID554_29685: ABC transporter ATP-binding protein [K02031]
- ID554_30225: ABC transporter ATP-binding protein [K02031]
- ID554_25175: ABC transporter ATP-binding protein [K02031]
- ID554_00470: ATP-binding cassette domain-containing protein [K02032]
- ID554_16855: ATP-binding cassette domain-containing protein [K02032]
- ID554_29680: ABC transporter ATP-binding protein [K02032]
- ID554_25180: ATP-binding cassette domain-containing protein [K02032]
- yidC (ID554_13775): membrane protein insertase YidC [K03217]
- ID554_06735: trypsin-like serine protease [K01318; EC 3.4.21.19]
- secE (ID554_18950): preprotein translocase subunit SecE [K03073]
- secG (ID554_24640): preprotein translocase subunit SecG [K03075]
- secY (ID554_19125): preprotein translocase subunit SecY [K03076]
- yajC (ID554_02325): preprotein translocase subunit YajC [K03210]
- secA2 (ID554_01045): accessory Sec system translocase SecA2 [K03070; EC 7.4.2.8]
- secA (ID554_07850): preprotein translocase subunit SecA [K03070; EC 7.4.2.8]
- ftsY (ID554_05095): signal recognition particle-docking protein FtsY [K03110]
- ffh (ID554_05070): signal recognition particle protein [K03106; EC 3.6.5.4]
- ID554_13015: lantibiotic dehydratase [K20483; EC 3.13.2.4]
- ID554_13010: lanthionine synthetase C family protein [K20484; EC 3.13.2.4]
- ID554_17625: S8 family serine peptidase [K20486; EC 3.4.21.-]
